LOC101506533 targets
Cicer arietinum, PlantRegMap

Product: transcription factor MYB3R-1
Method: promoter scan with the factor's binding motif, no further support

Genes with the motif in their promoter (392):
LOC105851612, LOC101512857, LOC105852762, LOC101502858, LOC101490833, LOC101493499, LOC101490714, LOC101493207, LOC101510780, LOC101496058, LOC101511878, LOC101490854, LOC101509626, LOC101505045, LOC101513940, LOC101490234, LOC101515000, LOC101506752, LOC101500210, LOC101503249, LOC105852536, LOC101501574, LOC101498861, LOC101506303, LOC101504372,
LOC105853136, LOC101503299, LOC101503777, LOC101503117, LOC101513495, LOC101505471, LOC101514335, LOC101488915, LOC101492210, LOC101506989, LOC101511028, LOC101514307, LOC101489670, LOC101497634, LOC101493451, LOC101511141, LOC101503521, LOC101499758, LOC101514064, LOC101508629, LOC101494545, LOC101502322, LOC101511220, TRNAD-GUC, LOC105852400,
LOC105851571, LOC101497643, LOC101497873, LOC101494505, LOC105852197, LOC101506569, LOC101495370, LOC101511256, LOC101508307, LOC101495004, LOC101510746, LOC101499788, LOC101494704, LOC105851935, LOC101499441, LOC101512911, LOC101492547, LOC101513400, LOC101491752, LOC101489048, LOC101509691, LOC101506434, LOC101490552, LOC101512500, LOC101493527,
LOC101500771, LOC101490123, LOC101503651, LOC101510911, LOC105852033, LOC101511207, TRNAV-AAC, LOC101502426, LOC101514225, LOC101497106, LOC101511858, LOC101501328, LOC101508047, LOC101497320, LOC101490974, LOC101492882, LOC101508328, LOC101515187, LOC101505226, LOC101500991, LOC101509043, LOC101497528, LOC101505992, LOC105851590, LOC101494036,
LOC101508714, LOC101508203, LOC101489314, LOC101503862, LOC101500181, LOC101512893, LOC101499617, LOC101489107, LOC101500872, LOC101509372, LOC101491449, LOC101511155, LOC101497125, LOC101498769, LOC101493793, LOC101490057, LOC101500208, LOC101494702, TRNAA-CGC, LOC101493113, LOC101503837, LOC101515157, LOC101511053, LOC105853103, LOC101491374,
LOC101513047, LOC101503507, LOC101503587, LOC101489901, LOC101493314, LOC101495075, LOC101508251, LOC101488221, LOC101499218, LOC101515230, LOC105853043, LOC101493268, LOC101506473, LOC101502009, LOC101506561, LOC101506784, LOC101510400, LOC101512791, LOC101497195, LOC101496873, LOC101505390, LOC101510168, LOC101502343, LOC101489207, LOC101511308,
LOC101496054, LOC101491580, LOC101495932, LOC101491668, LOC101506715, LOC101508147, LOC101489651, LOC105851519, LOC101499212, LOC101510822, LOC101499952, LOC101491412, LOC101511338, LOC105851659, LOC101489884, LOC101492281, LOC101504773, LOC101505411, LOC101513572, LOC101502979, LOC105851919, LOC105851725, LOC101503928, LOC101501450, LOC101514891,
LOC101492070, LOC105851684, LOC101515485, LOC101514389, LOC101502471, LOC101496151, LOC101513880, LOC101503783, LOC101513160, LOC101502950, LOC101505023, LOC101512581, LOC101496077, LOC101500684, LOC101506591, LOC101494023, LOC105852690, LOC101497846, LOC101497867, UGT78K5, LOC101503881, LOC101510705, LOC101511094, LOC101498193, LOC101510644,
LOC101491446, LOC101490241, LOC101509959, LOC101493539, LOC101492339, LOC101495590, LOC101497019, LOC101496787, LOC101502187, LOC101511498, LOC101501568, LOC101489009, LOC101496815, LOC101496030, LOC101498009, LOC101490062, LOC101504971, LOC101496780, LOC101500441, LOC101490773, LOC101506408, LOC105851401, LOC101497738, LOC101511089, LOC101504043,
LOC101490608, LOC101494658, LOC105851759, LOC101515250, LOC101499497, LOC101491903, LOC101498937, LOC105851720, LOC101502496, LOC101490444, LOC101515005, LOC101502402, LOC101496343, LOC101512536, LOC101504435, LOC101496092, LOC101497630, LOC105852537, LOC101498619, LOC101499348, LOC101491953, LOC101496984, LOC101498175, LOC101502359, LOC105852865,
LOC105852719, LOC101495396, LOC101514331, LOC101492533, LOC101505413, LOC101513473, LOC101493401, LOC101501535, LOC101512120, LOC101494680, LOC101510841, LOC101489241, LOC105851567, LOC105851491, LOC105851429, LOC101513356, LOC101509643, LOC101493607, LOC101513676, LOC101514631, LOC101506998, LOC101513162, LOC101507988, LOC101501974, LOC101496376,
LOC101500296, LOC101494869, LOC101507998, LOC101514471, LOC101510426, LOC101505573, LOC101511293, LOC101511538, LOC101513565, LOC101497919, LOC101505688, LOC105851876, LOC101511990, LOC101508837, LOC105852608, LOC101513712, LOC101508606, LOC105852490, LOC101507665, LOC101504547, LOC101495346, LOC101489156, LOC101504177, LOC101510052, LOC101496886,
LOC101489262, LOC105852026, LOC101489870, LOC101499830, LOC101496221, LOC101503391, LOC105852732, LOC105851244, LOC105851848, LOC105851488, LOC101499519, LOC105852046, LOC105851150, LOC101507176, LOC101515457, LOC101495755, LOC101503846, LOC101489800, LOC101489177, LOC101510209, LOC101514316, LOC101499020, LOC101510509, LOC101500929, LOC101503571,
LOC101500689, LOC101501550, LOC101495799, LOC101490559, LOC101504481, LOC105852891, LOC101515508, LOC101508610, LOC101489223, LOC101501810, LOC101515583, LOC101512173, LOC101501861, LOC105851672, LOC101510077, LOC101503738, LOC101504389, TRNAG-GCC, LOC105852787, LOC101509534, LOC101510087, LOC105851199, LOC101499398, LOC101493921, LOC101510609,
LOC101504978, TRNAP-UGG, LOC101509442, LOC101495285, LOC101505612, LOC101495557, LOC101506428, LOC101502470, LOC101499832, LOC101507502, LOC101508553, LOC101514793, LOC101512468, LOC101513555, LOC101501283, LOC101514249, LOC101489308, LOC101506328, LOC101494561, LOC105852025, LOC101503079, LOC101490239, LOC105851344, LOC101512088, LOC101498805,
LOC101489325, LOC101501606, LOC101499436, LOC105851704, LOC101514859, LOC101504271, LOC101498082, LOC101500273, LOC105852148, LOC105851431, LOC101497804, LOC101511349, LOC101500373, LOC101514218, LOC101507175, LOC101493567, LOC105852798
